Solute transport > carrier-mediated transport > CPA superfamily > CPA-2 family
Asparagus officinalis, MapMan bin assignment (PLAZA 5.0)

Identifier: 24.2.8.2
Parent bin: Solute transport > carrier-mediated transport > CPA superfamily
Child terms with annotated genes: Solute transport > carrier-mediated transport > CPA superfamily > CPA-2 family > proton:monovalent cation antiporter (CHX) (10); Solute transport > carrier-mediated transport > CPA superfamily > CPA-2 family > proton:potassium cation antiporter (KEA) (6)

Solute transport > carrier-mediated transport > CPA superfamily > CPA-2 family > proton:monovalent cation antiporter (CHX) (10):
evm.TU.AsparagusV1_07.3955.V1.1, evm.TU.AsparagusV1_08.1406.V1.1, evm.TU.AsparagusV1_02.430.V1.1, evm.TU.AsparagusV1_07.256.V1.1, evm.TU.AsparagusV1_09.1486.V1.1, evm.TU.AsparagusV1_01.33.V1.1, evm.TU.AsparagusV1_09.1485.V1.1, evm.TU.AsparagusV1_02.2283.V1.1, evm.TU.AsparagusV1_02.1738.V1.1, evm.TU.AsparagusV1_02.171.V1.1

Solute transport > carrier-mediated transport > CPA superfamily > CPA-2 family > proton:potassium cation antiporter (KEA) (6):
- evm.TU.AsparagusV1_01.899.V1.1
- evm.TU.AsparagusV1_04.2528.V1.1
- evm.TU.AsparagusV1_04.2637.V1.1
- evm.TU.AsparagusV1_05.2927.V1.1
- evm.TU.AsparagusV1_06.1197.V1.1
- evm.TU.AsparagusV1_06.1865.V1.1
